Pathway: Cornified envelope formation - Harmonia axyridis (harlequin ladybird)
KEGG pathway haxr04382
Organism: Harmonia axyridis (harlequin ladybird) (Eukaryotes > Animals > Insects > Coleoptera)
The steps and any description are KEGG's general ones. This genome's genes are matched to them by orthology.
Only part of this genome's gene assignments is listed here.
Class: Organismal Systems > Development and regeneration

## Genes
* Spt-I (123674694): serine palmitoyltransferase 1 isoform X1 [K00654; EC 2.3.1.50]
* 123686491: ceramide glucosyltransferase [K00720; EC 2.4.1.80]
* 123682162: glucosylceramidase [K01201; EC 3.2.1.45]
* 123686431: furin [K01349; EC 3.4.21.75]
* 123679946: serine/threonine-protein phosphatase 2A 65 kDa regulatory subunit A beta isoform-like [K03456]
* Pp2A-29B (123680449): serine/threonine-protein phosphatase 2A 65 kDa regulatory subunit A alpha isoform [K03456]
* tws (123680502): serine/threonine-protein phosphatase 2A regulatory subunit B [K04354]
* mts (123682350): serine/threonine-protein phosphatase 2A catalytic subunit [K04382; EC 3.1.3.16]
* 123685643: 3-dehydrosphinganine reductase [K04708; EC 1.1.1.102]
* LanA (123673188): laminin, alpha 3/5 [K06240]
* 123670592: prostasin [K08664; EC 3.4.21.-]
* 123677690: long-chain fatty acid transport protein 4-like isoform X1 [K08745; EC 6.2.1.-]
* 123684498: long-chain fatty acid transport protein 4-like isoform X1 [K08745; EC 6.2.1.-]
* 123671158: elongation of very long chain fatty acids protein 4 [K10249; EC 2.3.1.199]
* shot (123678678): dystonin [K10382]
* 123677203: serine/threonine-protein phosphatase 2A 56 kDa regulatory subunit gamma isoform-like isoform X1 [K11584]
* wdb (123685144): serine/threonine-protein phosphatase 2A 56 kDa regulatory subunit epsilon isoform [K11584]
* 123688591: non-lysosomal glucosylceramidase [K17108; EC 3.2.1.45]
* 123674060: kazrin [K28344]
